Organism: Nocardia huaxiensis. Proteins placed by automatic annotation (unreviewed entries).

Sub-pathway: (S)-tetrahydrodipicolinate from L-aspartate
Step 1 of 4: aspartate kinase (EC 2.7.2.4). Genes: H0264_02760 (A0A7D6ZN11)
  L-aspartate + ATP = 4-phospho-L-aspartate + ADP [RHEA:23776]
Step 2 of 4: aspartate-semialdehyde dehydrogenase (EC 1.2.1.11). Genes: asd (H0264_02765, A0A7D6Z4U8)
  L-aspartate 4-semialdehyde + phosphate + NADP(+) = 4-phospho-L-aspartate + NADPH + H(+) [RHEA:24284]
Step 3 of 4: 4-hydroxy-tetrahydrodipicolinate synthase (EC 4.3.3.7). Genes: dapA (H0264_14000, A0A7D6VE64), dapA (H0264_31225, A0A7D6Z0V5)
  L-aspartate 4-semialdehyde + pyruvate = (2S,4S)-4-hydroxy-2,3,4,5-tetrahydrodipicolinate + H2O + H(+) [RHEA:34171]
Step 4 of 4: 4-hydroxy-tetrahydrodipicolinate reductase (EC 1.17.1.8). Genes: dapB (H0264_31345, A0A7D6VHL3)
  (S)-2,3,4,5-tetrahydrodipicolinate + NAD(+) + H2O = (2S,4S)-4-hydroxy-2,3,4,5-tetrahydrodipicolinate + NADH + H(+) [RHEA:35323]
  (S)-2,3,4,5-tetrahydrodipicolinate + NADP(+) + H2O = (2S,4S)-4-hydroxy-2,3,4,5-tetrahydrodipicolinate + NADPH + H(+) [RHEA:35331]

Sub-pathway: LL-2,6-diaminopimelate from (S)-tetrahydrodipicolinate (succinylase route)
Step 1 of 3: 2,3,4,5-tetrahydropyridine-2,6-dicarboxylate N-succinyltransferase (EC 2.3.1.117). Genes: dapD (H0264_11515, A0A7D6VM70)
  (S)-2,3,4,5-tetrahydrodipicolinate + succinyl-CoA + H2O = (S)-2-succinylamino-6-oxoheptanedioate + CoA [RHEA:17325]

Sub-pathway: DL-2,6-diaminopimelate from LL-2,6-diaminopimelate
Step 1 of 1: diaminopimelate epimerase (EC 5.1.1.7). Genes: dapF (H0264_30845, A0A7D6ZG32)
  (2S,6S)-2,6-diaminopimelate = meso-2,6-diaminopimelate [RHEA:15393]

Sub-pathway: L-lysine from DL-2,6-diaminopimelate
Step 1 of 1: diaminopimelate decarboxylase (EC 4.1.1.20). Genes: lysA (H0264_35450, A0A7D6ZH54), lysA (H0264_07530, A0A7D6ZRM0)
  meso-2,6-diaminopimelate + H(+) = L-lysine + CO2 [RHEA:15101]

Pathway: L-lysine biosynthesis via DAP pathway (amino-acid biosynthesis) in Nocardia huaxiensis.
